Target: Tns2
Organism: Mus musculus (translated from human by orthology)
Evidence: text mining, prediction, high-throughput screens or automatic expansion of pathway diagrams; not curated as such by hand
Identifier: Q8CGB6
Protein name: Tensin-2

Text-mined or predicted regulation:
Transcription factors without a cited paper, each regulates transcription of Tns2: Arid2, Etv1, Hbp1, Maf, Maz, Mbd3, Mnt, Sox9, Srebf2, Zbtb7a, Zc3h8, Zhx2, Znf740 [ReMap, DoRothEA confidence D]; Cebpa, Ctcf, Egr1, Foxa1, Hnf4a, Sox2 [PAZAR, DoRothEA confidence D]; Etv4 [HOCOMOCO, ReMap, DoRothEA confidence C]; Klf9 [JASPAR, ReMap, DoRothEA confidence C]; Nr3c1 [ENCODE-proximal]; Stat1, Tfap2c [HOCOMOCO, PAZAR, DoRothEA confidence C]